# Basidiobolus meristosporus CBS 931.73 (Basme2finSC)

Carbohydrate-active enzymes of this genome, by CAZy family (JGI protein ids).
Taxonomy ID: 1314790
Lineage: cellular organisms; Eukaryota; Opisthokonta; Fungi; Fungi incertae sedis; Basidiobolomycota; Basidiobolomycetes; Basidiobolales; Basidiobolaceae; Basidiobolus; Basidiobolus meristosporus
PMID: 28481340
Glycoside Hydrolases (GH) in 196 proteins; GlycosylTransferases (GT) in 159 proteins; Polysaccharide Lyases (PL) in 23 proteins; Carbohydrate Esterases (CE) in 89 proteins; Auxiliary Activitys (AA) in 79 proteins; Carbohydrate-Binding Modules (CBM) in 89 proteins

GH3 (1): 390579
GH5 (9): 320774; 316974; 353210; 274903; 330836; 208588; 249718; 312762; 363414
GH8 (2): 316999; 274393
GH9 (7): 324186; 321141; 318763; 407629; 237809; 330368; 162588
GH13 (2): 92921; 320516
GH13+GH133 (1): 359832
GH15 (3): 274315; 330108; 46984
GH16 (27): 405842; 93911; 237226; 388651; 39534; 297820; 300508; 339688; 319405; 278684; 210805; 311826; 305939; 367218; 300137; 318632; 319406; 294395; 405602; 327813; 319407; 327814; 300280; 300901; 175961; 306371; 310271
GH17 (6): 327193; 310589; 326811; 312619; 343702; 263717
GH18 (22): 176417; 294982; 220573; 308043; 374852; 214289; 238587; 332092; 208252; 299177; 406033; 224355; 330468; 339690; 214313; 145244; 231699; 207398; 412675; 209805; 208696; 309178
GH18+CBM19 (2): 330335; 319758
GH18+CBM5 (10): 299886; 384912; 196747; 236233; 387002; 384907; 360490; 236265; 297611; 291641
GH18+CBM5+CBM5 (3): 216538; 345260; 322898
GH20 (21): 317527; 333981; 241899; 404736; 345724; 348136; 231077; 233929; 345723; 406016; 299059; 335118; 354814; 345725; 343957; 345722; 406013; 242670; 345721; 291024; 279099
GH20+GH20 (2): 406015; 348138
GH24 (6): 316830; 220514; 239213; 235012; 363562; 357799
GH25 (1): 241209
GH31 (6): 252149; 408028; 148432; 362767; 252011; 209753
GH32 (5): 301813; 141799; 307674; 378972; 412629
GH36 (1): 408252
GH37 (6): 324507; 283305; 330151; 208700; 201192; 288474
GH38 (1): 269045
GH46 (19): 236860; 197093; 313647; 186128; 197532; 190609; 184078; 188332; 309915; 325305; 240716; 315570; 190026; 198716; 200861; 192744; 195922; 199041; 193398
GH47 (8): 202091; 63273; 207776; 324859; 265864; 204582; 8640; 260128
GH63 (1): 285849
GH72+CBM43 (3): 239885; 141880; 278264
GH81 (1): 265402
GH85 (1): 86361
GH89 (1): 359066
GH152 (8): 299386; 279716; 216346; 221997; 181728; 230595; 294133; 340905
GHnc (4): 310009; 299730; 351871; 315820
GT1 (13): 409910; 227778; 217039; 298477; 290252; 207378; 298476; 298475; 313156; 209962; 335032; 335031; 255793
GT2 (58): 199113; 320303; 311774; 315130; 291158; 316338; 280050; 209876; 198428; 245835; 265193; 393355; 298565; 264324; 409623; 320185; 358785; 316616; 282155; 346394; 376454; 283998; 217124; 328012; 339889; 129905; 390305; 210639; 226300; 325545; 214880; 292160; 217906; 314682; 311343; 269944; 312084; 323786; 307720; 217490; 316151; 338238; 241521; 227759; 296985; 392511; 226431; 160618; 24397; 313397; 98927; 383515; 250389; 283022; 411343; 223771; 380602; 310029
GT3 (4): 109440; 356063; 204350; 210812
GT4 (7): 246247; 329292; 277111; 288088; 303544; 311926; 319621
GT8 (3): 219921; 284275; 278747
GT10 (3): 303328; 333909; 372343
GT13 (1): 347606
GT20 (8): 321698; 243118; 211498; 204496; 241037; 204613; 221227; 220088
GT21 (2): 279503; 227502
GT22 (4): 279646; 275165; 36083; 88739
GT24 (1): 262848
GT31 (6): 355495; 404109; 364340; 344636; 393760; 333256
GT31+GT32 (1): 332421
GT33 (1): 338756
GT34 (12): 339446; 290783; 321611; 98660; 308117; 319691; 106798; 305473; 86754; 240524; 303137; 370600
GT35 (3): 310298; 321693; 314221
GT39 (8): 241424; 275186; 329342; 410791; 263358; 13523; 259531; 290508
GT41 (2): 201458; 311549
GT48 (4): 318659; 320701; 319619; 237304
GT49 (5): 329867; 366931; 227591; 203036; 323323
GT50 (1): 273919
GT57 (2): 235031; 311675
GT58 (1): 313468
GT59 (1): 236820
GT66 (1): 403716
GT76 (2): 331042; 282979
GTnc (4): 237436; 308677; 256522; 318683
PL6 (1): 314776
PL14 (14): 277672; 277676; 239879; 147411; 317314; 350993; 200862; 186175; 185889; 189141; 320546; 143607; 182031; 320547
PL38 (8): 131161; 161058; 227376; 139118; 137785; 298396; 320060; 346036
CE4 (52): 144848; 295339; 380828; 207240; 247484; 207047; 383822; 299956; 324488; 198012; 412194; 358588; 274525; 302119; 209175; 165718; 157323; 214275; 145605; 276846; 136161; 130458; 234303; 313679; 314106; 229795; 198656; 195520; 139339; 138375; 229822; 161132; 196799; 203944; 320248; 246986; 188562; 311614; 209337; 342016; 320552; 279494; 207207; 357761; 296121; 311791; 130258; 251492; 236579; 200505; 209400; 209325
CE4+CBM18 (1): 142677
CE9 (6): 315720; 345367; 322816; 314536; 295268; 327712
CE16 (1): 358953
CEnc (4): 302190; 389948; 301128; 304612
AA1 (7): 333685; 291545; 299409; 365755; 328273; 306084; 352424
AA2 (2): 317193; 312221
AA3 (2): 317474; 297344
AA5 (3): 334707; 330879; 411587
AA6 (19): 318161; 390068; 352469; 352468; 324826; 315476; 275559; 275561; 205270; 263463; 311242; 322840; 67712; 352466; 231375; 324825; 311243; 321900; 334180
AA7 (1): 297265
AA11 (42): 143344; 209738; 140138; 149391; 204203; 312233; 257904; 159796; 161077; 157239; 320145; 224181; 147956; 146143; 139594; 154765; 318664; 313382; 310658; 139122; 304060; 144605; 157363; 131130; 154364; 323657; 144806; 310915; 230891; 140280; 166756; 360723; 140519; 298154; 232620; 157156; 145586; 143849; 320146; 305715; 213751; 143958
AA11+CBM5 (1): 304119
AA11+CBM5+CBM5 (1): 319760
AA12 (1): 337458
CBM5 (9): 165251; 355711; 168373; 178989; 156231; 304142; 170589; 152033; 181714
CBM5+CBM5 (1): 180712
CBM5+CBM5+CBM5+GH18+CBM5+CBM5 (1): 360083
CBM18 (1): 295060
CBM18+CBM18 (1): 260534
CBM18+CBM18+CBM18+CE4 (2): 312335; 298281
CBM18+CBM18+CE4 (12): 280223; 280215; 270856; 299741; 367978; 342567; 308355; 209392; 213668; 299736; 257887; 349011
CBM18+CE4 (10): 318928; 317854; 347156; 371245; 317354; 376220; 146823; 144111; 317355; 318350
CBM18+CE4+CBM18 (1): 379153
CBM18+GH16 (1): 260187
CBM21 (7): 317304; 319845; 334137; 319739; 315721; 315426; 319202
CBM48 (1): 338914
CBM48+GH13 (3): 322883; 254263; 210317
CBM50 (5): 310111; 357229; 322004; 309993; 297204
CBMnc (13): 300648; 339370; 340462; 300375; 411266; 408159; 360762; 340224; 295735; 302656; 339369; 363426; 360555